A KEGG organism pathway
Organism: Cupriavidus taiwanensis (Prokaryotes > Bacteria > Betaproteobacteria > Cupriavidus)
Genes are placed on KEGG's reference pathway by orthology. The organism may not use every step.

Genes
- ppiA (RALTA_A1197): peptidyl-prolyl cis-trans isomerase A (rotamase A) [K03767; EC 5.2.1.8]

The pathway described above: Viral life cycle - HIV-1 - Cupriavidus taiwanensis
KEGG pathway cti03250
Class: Genetic Information Processing > Information processing in viruses
